A KEGG organism pathway
Organism: Echinops telfairi (small Madagascar hedgehog) (Eukaryotes > Animals > Mammals > other Eutheria)
Projected from a reference pathway through KEGG orthologs, so not all of it need apply to this organism.

Reaction sequence 1
1. 2-Oxoglutarate + Enzyme N6-(lipoyl)lysine => [Dihydrolipoyllysine-residue succinyltransferase] S-succinyldihydrolipoyllysine. 2-Oxoglutarate + Thiamin diphosphate <=> 3-Carboxy-1-hydroxypropyl-ThPP + CO2 (R00621, EC 1.2.4.2). Catalysed by 2-oxoglutarate dehydrogenase E1 component: OGDHL (101659487), OGDH (101641316). Then: 3-Carboxy-1-hydroxypropyl-ThPP + Enzyme N6-(lipoyl)lysine <=> [Dihydrolipoyllysine-residue succinyltransferase] S-succinyldihydrolipoyllysine + Thiamin diphosphate (R03316, EC 1.2.4.2). Catalysed by 2-oxoglutarate dehydrogenase E1 component: OGDHL, OGDH. Alternatively: 2-Oxoglutarate + Enzyme N6-(lipoyl)lysine <=> [Dihydrolipoyllysine-residue succinyltransferase] S-succinyldihydrolipoyllysine + CO2 (R01700, EC 1.2.4.2). Catalysed by 2-oxoglutarate dehydrogenase E1 component: OGDHL, OGDH.
2. [Dihydrolipoyllysine-residue succinyltransferase] S-succinyldihydrolipoyllysine <=> Succinyl-CoA + Enzyme N6-(dihydrolipoyl)lysine. Succinyl-CoA + Enzyme N6-(dihydrolipoyl)lysine <=> CoA + [Dihydrolipoyllysine-residue succinyltransferase] S-succinyldihydrolipoyllysine (R02570, EC 2.3.1.61). Catalysed by 2-oxoglutarate dehydrogenase E2 component (dihydrolipoamide succinyltransferase): 101649035, DLST (101640012).
3. Enzyme N6-(dihydrolipoyl)lysine <=> Enzyme N6-(lipoyl)lysine. Enzyme N6-(dihydrolipoyl)lysine + NAD+ <=> Enzyme N6-(lipoyl)lysine + NADH + H+ (R07618, EC 1.8.1.4). Catalysed by dihydrolipoyl dehydrogenase: DLD (101646982).
4. Succinyl-CoA <=> Succinate. GTP + Succinate + CoA <=> GDP + Orthophosphate + Succinyl-CoA (R00432, EC 6.2.1.4). Catalysed by succinyl-CoA synthetase alpha subunit: SUCLG1 (101653291); succinyl-CoA synthetase beta subunit: SUCLG2 (101643702), SUCLA2 (101662708). Alternatively: ITP + Succinate + CoA <=> IDP + Orthophosphate + Succinyl-CoA (R00727, EC 6.2.1.4). Catalysed by succinyl-CoA synthetase alpha subunit: SUCLG1; succinyl-CoA synthetase beta subunit: SUCLG2, SUCLA2.
5. Succinate <=> Fumarate. Quinone + Succinate <=> Hydroquinone + Fumarate (R02164, EC 1.3.5.1). Catalysed by succinate dehydrogenase (ubiquinone) flavoprotein subunit: SDHA (101640009); succinate dehydrogenase (ubiquinone) iron-sulfur subunit: SDHB (101653242); succinate dehydrogenase (ubiquinone) cytochrome b560 subunit: 101660670, SDHC (101660430); succinate dehydrogenase (ubiquinone) membrane anchor subunit: SDHD (101640820).
6. Fumarate <=> (S)-Malate. (S)-Malate <=> Fumarate + H2O (R01082, EC 4.2.1.2). Catalysed by fumarate hydratase, class II: 101648699, FH (123521997).
7. (S)-Malate <=> Oxaloacetate. (S)-Malate + NAD+ <=> Oxaloacetate + NADH + H+ (R00342, EC 1.1.1.37). Catalysed by malate dehydrogenase: 101645761, MDH1 (101643101); malate dehydrogenase: 105979463, MDH2 (101646995).

Reaction sequence 2
1. Pyruvate + Thiamin diphosphate => 2-(alpha-Hydroxyethyl)thiamine diphosphate. Pyruvate + Thiamin diphosphate <=> 2-(alpha-Hydroxyethyl)thiamine diphosphate + CO2 (R00014, EC 1.2.4.1). Catalysed by pyruvate dehydrogenase E1 component subunit alpha: PDHA1 (101650368), PDHA2 (101662434), 101659257; pyruvate dehydrogenase E1 component subunit beta: PDHB (101650016).
2. 2-(alpha-Hydroxyethyl)thiamine diphosphate + Enzyme N6-(lipoyl)lysine <=> [Dihydrolipoyllysine-residue acetyltransferase] S-acetyldihydrolipoyllysine + Thiamin diphosphate (R03270, EC 1.2.4.1). Catalysed by pyruvate dehydrogenase E1 component subunit alpha: PDHA1, PDHA2, 101659257; pyruvate dehydrogenase E1 component subunit beta: PDHB.
3. [Dihydrolipoyllysine-residue acetyltransferase] S-acetyldihydrolipoyllysine <=> Acetyl-CoA + Enzyme N6-(dihydrolipoyl)lysine. Acetyl-CoA + Enzyme N6-(dihydrolipoyl)lysine <=> CoA + [Dihydrolipoyllysine-residue acetyltransferase] S-acetyldihydrolipoyllysine (R02569, EC 2.3.1.12). Catalysed by pyruvate dehydrogenase E2 component (dihydrolipoyllysine-residue acetyltransferase): DLAT (101643948).
  Alternative to steps 1-3: Pyruvate => Acetyl-CoA. Pyruvate + CoA + NAD+ <=> Acetyl-CoA + CO2 + NADH + H+ (R00209, EC 1.2.1.104). Catalysed by pyruvate dehydrogenase E1 component subunit alpha: PDHA1, PDHA2, 101659257; pyruvate dehydrogenase E1 component subunit beta: PDHB; dihydrolipoyl dehydrogenase: DLD; pyruvate dehydrogenase E2 component (dihydrolipoyllysine-residue acetyltransferase): DLAT.
4. Enzyme N6-(dihydrolipoyl)lysine <=> Enzyme N6-(lipoyl)lysine. Reaction R07618 (DLD), as in step 3 of reaction sequence 1.

Reaction sequence 3 (genes listed for only part of it)
1. Acetyl-CoA + Oxaloacetate <=> Citrate. Reaction R00351. No gene is listed for this step.
2. Citrate <=> Isocitrate. Citrate <=> cis-Aconitate + H2O (R01325, EC 4.2.1.3). Catalysed by aconitate hydratase: ACO2 (101649054), ACO1 (101663547). Then: Isocitrate <=> cis-Aconitate + H2O (R01900, EC 4.2.1.3). Catalysed by aconitate hydratase: ACO2, ACO1. Alternatively: Citrate <=> Isocitrate (R01324, EC 4.2.1.3). Catalysed by aconitate hydratase: ACO2, ACO1.
3. Isocitrate => 2-Oxoglutarate. Isocitrate + NADP+ <=> Oxalosuccinate + NADPH + H+ (R01899, EC 1.1.1.42). Catalysed by isocitrate dehydrogenase: IDH1 (101649377), IDH2 (101656187). Then: Oxalosuccinate <=> 2-Oxoglutarate + CO2 (R00268, EC 1.1.1.42). Catalysed by isocitrate dehydrogenase: IDH1, IDH2. Alternatively: Isocitrate + NADP+ <=> 2-Oxoglutarate + CO2 + NADPH + H+ (R00267, EC 1.1.1.42). Catalysed by isocitrate dehydrogenase: IDH1, IDH2. Alternatively: Isocitrate + NAD+ <=> 2-Oxoglutarate + CO2 + NADH + H+ (R00709, EC 1.1.1.41). Catalysed by isocitrate dehydrogenase (NAD+): IDH3B (101641992), 101655094, 105979441, IDH3A (101655722), IDH3G (101655016).
4. 2-Oxoglutarate + Enzyme N6-(lipoyl)lysine => [Dihydrolipoyllysine-residue succinyltransferase] S-succinyldihydrolipoyllysine. Reaction R00621 (OGDHL, OGDH), as in step 1 of reaction sequence 1. Then: Reaction R03316 (OGDHL, OGDH), as in step 1 of reaction sequence 1. Alternatively: Reaction R01700 (OGDHL, OGDH), as in step 1 of reaction sequence 1.
5. [Dihydrolipoyllysine-residue succinyltransferase] S-succinyldihydrolipoyllysine <=> Succinyl-CoA + Enzyme N6-(dihydrolipoyl)lysine. Reaction R02570 (101649035, DLST), as in step 2 of reaction sequence 1.
6. Enzyme N6-(dihydrolipoyl)lysine <=> Enzyme N6-(lipoyl)lysine. Reaction R07618 (DLD), as in step 3 of reaction sequence 1.
7. Succinyl-CoA <=> Succinate. Reaction R00432 (SUCLG1, SUCLG2, SUCLA2), as in step 4 of reaction sequence 1. Alternatively: Reaction R00727 (SUCLG1, SUCLG2, SUCLA2), as in step 4 of reaction sequence 1.
8. Succinate <=> Fumarate. Reaction R02164 (SDHA, SDHB, 101660670, SDHC, SDHD), as in step 5 of reaction sequence 1.
9. Fumarate <=> (S)-Malate. Reaction R01082 (101648699, FH), as in step 6 of reaction sequence 1.
10. (S)-Malate <=> Oxaloacetate. Reaction R00342 (101645761, MDH1, 105979463, MDH2), as in step 7 of reaction sequence 1.

Further reactions
  Acetyl-CoA + Oxaloacetate <=> Citrate. ATP + Citrate + CoA <=> ADP + Orthophosphate + Acetyl-CoA + Oxaloacetate (R00352, EC 2.3.3.8). Catalysed by ATP citrate (pro-S)-lyase: ACLY (101652525).
  Oxaloacetate => Phosphoenolpyruvate. GTP + Oxaloacetate <=> GDP + Phosphoenolpyruvate + CO2 (R00431, EC 4.1.1.32). Catalysed by phosphoenolpyruvate carboxykinase (GTP): PCK2 (101640119), PCK1 (101652483).
  Oxaloacetate => Phosphoenolpyruvate. ITP + Oxaloacetate <=> IDP + Phosphoenolpyruvate + CO2 (R00726, EC 4.1.1.32). Catalysed by phosphoenolpyruvate carboxykinase (GTP): PCK2, PCK1.
  Pyruvate => Oxaloacetate. ATP + Pyruvate + HCO3- <=> ADP + Orthophosphate + Oxaloacetate (R00344, EC 6.4.1.1). Catalysed by pyruvate carboxylase: PC (101650489).

Compounds on the reference map, across all species
Pyruvate; Acetyl-CoA; 2-Oxoglutarate; Oxaloacetate; Succinate; Thiamin diphosphate; Phosphoenolpyruvate; Succinyl-CoA; Fumarate; (S)-Malate; Citrate; Isocitrate; cis-Aconitate; 2-(alpha-Hydroxyethyl)thiamine diphosphate; Oxalosuccinate; 3-Carboxy-1-hydroxypropyl-ThPP; Enzyme N6-(lipoyl)lysine; Enzyme N6-(dihydrolipoyl)lysine; [Dihydrolipoyllysine-residue succinyltransferase] S-succinyldihydrolipoyllysine; [Dihydrolipoyllysine-residue acetyltransferase] S-acetyldihydrolipoyllysine

The pathway described above: Citrate cycle (TCA cycle) - Echinops telfairi (small Madagascar hedgehog)
KEGG pathway etf00020
Class: Metabolism > Carbohydrate metabolism

The citrate cycle (TCA cycle, Krebs cycle) is an important aerobic pathway for the final steps of the oxidation of carbohydrates and fatty acids. The cycle starts with acetyl-CoA, the activated form of acetate, derived from glycolysis and pyruvate oxidation for carbohydrates and from beta oxidation of fatty acids. The two-carbon acetyl group in acetyl-CoA is transferred to the four-carbon compound of oxaloacetate to form the six-carbon compound of citrate. In a series of reactions two carbons in citrate are oxidized to CO2 and the reaction pathway supplies NADH for use in the oxidative phosphorylation and other metabolic processes. The pathway also supplies important precursor metabolites including 2-oxoglutarate. At the end of the cycle the remaining four-carbon part is transformed back to oxaloacetate. According to the genome sequence data, many organisms seem to lack genes for the full cycle, but contain genes for specific segments.

Modules complete in this genome
  Citrate cycle, second carbon oxidation, 2-oxoglutarate => oxaloacetate (M00011)
  Gluconeogenesis, oxaloacetate => fructose-6P (M00003)
  Pyruvate oxidation, pyruvate => acetyl-CoA (M00307)

Related pathways
  Glycolysis / Gluconeogenesis; Ascorbate and aldarate metabolism; Fatty acid biosynthesis; Fatty acid elongation; Fatty acid degradation; Oxidative phosphorylation; Arginine biosynthesis; Alanine, aspartate and glutamate metabolism; Valine, leucine and isoleucine degradation; Tyrosine metabolism; D-Amino acid metabolism; Glyoxylate and dicarboxylate metabolism
